Organism: Quercus lobata
Source: MapMan bin assignment (PLAZA 5.0)

Genes assigned to this bin (3):
- QL03p017392
- CSP41A (chloroplast stem-loop binding protein of 41 kDa)
- QL03p017109

MapMan bin: RNA processing > organelle machinery > ribonuclease activities > endoribonuclease (CSP41)
Identifier: 16.11.1.5
Parent bin: RNA processing > organelle machinery > ribonuclease activities
